A KEGG organism pathway
Organism: Hippoglossus stenolepis (Pacific halibut) (Eukaryotes > Animals > Fishes > other Teleostei)
Projected from a reference pathway through KEGG orthologs, so not all of it need apply to this organism.

[Interactions and regulation (reference wiring, genes placed by orthology)]
  tlr1 binds tlr2/tlr18.
  tlr2/tlr18 activates rac1b/118100454 [RAC1] and the complex of myd88 + tollip + 118106312 [TIRAP].
  rac1b/118100454 [RAC1] activates pik3cb group (pik3cb, pik3cd, pik3r2, pik3r3b, pik3r1, 118102955 [PIK3CA_B_D], 118117868 [PIK3CA_B_D], 118121033 [PIK3CA_B_D], 118114686 [PIK3R1_2_3], 118117905 [PIK3R1_2_3], 118120902 [PIK3R1_2_3]).
  pik3cb group indirectly activates akt3b group (akt3b, akt2, akt1, akt3a, 118121900 [AKT]).
  akt3b group indirectly activates nfkb1/rela.
  nfkb1/rela induces expression of 118115136 [IL1B], 118124722 [IL6], il12a group (il12a, il12ba, il12b2, 118117381 [IL12A], 118122246 [IL12B]), 118103008 [IL8]/118121600 [IL8] and 118109008 [CCL4]/118116535 [CCL4].
  myd88 activates fadd and the complex of irak1 + irak4.
  fadd activates casp8 group (casp8, prkra, 118117212 [CASP8], 118120505 [CASP8]).
  The complex of irak1 + irak4 activates traf6.
  traf6 activates map3k7/118116505 [MAP3K7] and irf5.
  map3k7/118116505 [MAP3K7] activates ikbkb, map2k6/118123527 [MAP2K6] and map2k4b/map2k4a/map2k7 by phosphorylation.
  ikbkb phosphorylates nfkbiab/118099823 [NFKBIA].
  nfkbiab/118099823 [NFKBIA] inhibits nfkb1/rela.
  map2k4b/map2k4a/map2k7 phosphorylates mapk10 group (mapk10, mapk8b, mapk9, mapk8a).
  mapk10 group phosphorylates fosaa group (fosaa, jun, june, 118099879 [FOS], 118099880 [FOS], 118117519 [JUN]).
  fosaa group induces expression of 118115136 [IL1B], 118124722 [IL6], il12a group, 118103008 [IL8]/118121600 [IL8] and 118109008 [CCL4]/118116535 [CCL4].
  map2k6/118123527 [MAP2K6] phosphorylates mapk11 group (mapk11, mapk12b, mapk14b, mapk12a, mapk14a, mapk13, zgc:171775).
  mapk11 group activates fosaa group.
  irf5 induces expression of 118115136 [IL1B], 118124722 [IL6], il12a group, 118103008 [IL8]/118121600 [IL8] and 118099784 [IFNA] group (118099784 [IFNA], 118100748 [IFNA], 118100772 [IFNA], 118100928 [IFNA]).
  irf5 is linked to 118109008 [CCL4]/118116535 [CCL4] (relation type not given).
  The complex of myd88 + 118106312 [TIRAP] activates traf6.
  tab1 binds tab2 and map3k7/118116505 [MAP3K7].
  The complex of ikbkb + 118100852 [IKBKA]/118118677 [IKBKA] + ikbkg activates nfkb1.
  tlr5a/118099099 [TLR5] activates myd88.
  ripk1l inhibits traf6.
  map3k8 inhibits nfkb1.
  map3k8 phosphorylates map2k1/map2k2a.
  map2k1/map2k2a phosphorylates mapk1/mapk3.
  mapk1/mapk3 activates fosaa group.
  tlr3 activates ticam1.
  ticam1 activates traf3 and the complex of traf6 + ripk1l.
  The complex of traf6 + ripk1l activates map3k7/118116505 [MAP3K7].
  traf3 activates the complex of tbk1 + ikbke.
  The complex of tbk1 + ikbke activates irf7 and irf3 by phosphorylation.
  irf7 induces expression of 118099784 [IFNA] group.
  irf3 induces expression of cd40/118113227 [TNFRSF5] and 124852369 [CXCL10].
  tlr9/tlr7/118120442 [TLR8] binds myd88.
  myd88 activates irak1.
  irak4 binds traf6.
  irak4 activates irak1 by phosphorylation.
  irak1 activates irf7 by phosphorylation.
  traf6 activates irf7 by phosphorylation.
  118100852 [IKBKA]/118118677 [IKBKA] phosphorylates irf7.
  118099784 [IFNA] group activates 118120322 [IFNAR2].
  118120322 [IFNAR2] activates jak1 and tyk2.
  tyk2 activates the complex of irf9 + stat2 + 118103226 [STAT1]/118119965 [STAT1].
  The complex of irf9 + stat2 + 118103226 [STAT1]/118119965 [STAT1] induces expression of 124852369 [CXCL10].
  jak1 activates the complex of irf9 + stat2 + 118103226 [STAT1]/118119965 [STAT1].

[Genes]
  118102955: phosphatidylinositol 4,5-bisphosphate 3-kinase catalytic subunit alpha isoform [K00922; EC 2.7.1.153]
  pik3cb (118106261): phosphatidylinositol 4,5-bisphosphate 3-kinase catalytic subunit beta isoform [K00922; EC 2.7.1.153]
  pik3cd (118111369): phosphatidylinositol 4,5-bisphosphate 3-kinase catalytic subunit delta isoform [K00922; EC 2.7.1.153]
  118117868: phosphatidylinositol 4,5-bisphosphate 3-kinase catalytic subunit alpha isoform [K00922; EC 2.7.1.153]
  118121033: phosphatidylinositol 4,5-bisphosphate 3-kinase catalytic subunit alpha isoform [K00922; EC 2.7.1.153]
  ctsk (118114030): cathepsin K isoform X1 [K01371; EC 3.4.22.38]
  124855045: procathepsin L-like isoform X1 [K01371; EC 3.4.22.38]
  124855046: procathepsin L-like [K01371; EC 3.4.22.38]
  fadd (118105702): protein FADD [K02373]
  nfkb1 (118111826): nuclear factor NF-kappa-B p105 subunit [K02580]
  118114686: phosphoinositide-3-kinase regulatory subunit alpha/beta/delta [K02649]
  118117905: phosphoinositide-3-kinase regulatory subunit alpha/beta/delta [K02649]
  pik3r2 (118117936): phosphatidylinositol 3-kinase regulatory subunit beta [K02649]
  118120902: phosphoinositide-3-kinase regulatory subunit alpha/beta/delta [K02649]
  pik3r3b (118120979): phosphoinositide-3-kinase, regulatory subunit 3b (gamma) isoform X1 [K02649]
  pik3r1 (118125392): phosphatidylinositol 3-kinase regulatory subunit alpha isoform X1 [K02649]
  ripk1l (118117970): receptor-interacting serine/threonine-protein kinase 1 isoform X1 [K02861; EC 2.7.11.1]
  cd40 (118110871): tumor necrosis factor receptor superfamily member 5 isoform X1 [K03160]
  118113227: tumor necrosis factor receptor superfamily member 5 [K03160]
  traf3 (118116317): TNF receptor-associated factor 3 [K03174]
  traf6 (118106693): TNF receptor-associated factor 6 [K03175; EC 2.3.2.27]
  map2k1 (118109512): dual specificity mitogen-activated protein kinase kinase 1 [K04368; EC 2.7.12.2]
  map2k2a (124854736): dual specificity mitogen-activated protein kinase kinase 2a [K04369; EC 2.7.12.2]
  mapk1 (118114727): mitogen-activated protein kinase 1 [K04371; EC 2.7.11.24]
  mapk3 (118122982): mitogen-activated protein kinase 3 [K04371; EC 2.7.11.24]
  118099879: protein c-Fos [K04379]
  118099880: protein c-Fos [K04379]
  fosaa (118116885): protein c-Fos [K04379]
  118100454: ras-related C3 botulinum toxin substrate 1 [K04392]
  rac1b (118123944): ras-related C3 botulinum toxin substrate 1b [K04392]
  118117212: caspase-8 [K04398; EC 3.4.22.61]
  casp8 (118117657): caspase-8 [K04398; EC 3.4.22.61]
  prkra (118120504): interferon-inducible double-stranded RNA-dependent protein kinase activator A homolog isoform X1 [K04398; EC 3.4.22.61]
  118120505: caspase-8 isoform X1 [K04398; EC 3.4.22.61]
  tab1 (118124569): TGF-beta-activated kinase 1 and MAP3K7-binding protein 1 isoform X1 [K04403]
  tab2 (118099163): TGF-beta-activated kinase 1 and MAP3K7-binding protein 2 isoform X1 [K04404]
  map3k8 (118098891): mitogen-activated protein kinase kinase kinase 8 [K04415; EC 2.7.11.25]
  map3k7 (118099311): mitogen-activated protein kinase kinase kinase 7 isoform X1 [K04427; EC 2.7.11.25]
  118116505: mitogen-activated protein kinase kinase kinase 7 isoform X1 [K04427; EC 2.7.11.25]
  map2k4b (118101068): dual specificity mitogen-activated protein kinase kinase 4b isoform X1 [K04430; EC 2.7.12.2]
  map2k4a (118123140): dual specificity mitogen-activated protein kinase kinase 4a isoform X1 [K04430; EC 2.7.12.2]
  map2k7 (118117141): dual specificity mitogen-activated protein kinase kinase 7 isoform X1 [K04431; EC 2.7.12.2]
  map2k6 (118100279): dual specificity mitogen-activated protein kinase kinase 6 isoform X1 [K04433; EC 2.7.12.2]
  118123527: dual specificity mitogen-activated protein kinase kinase 6 [K04433; EC 2.7.12.2]
  mapk10 (118098029): mitogen-activated protein kinase 10 isoform X1 [K04440; EC 2.7.11.24]
  mapk8b (118100088): mitogen-activated protein kinase 8 isoform X1 [K04440; EC 2.7.11.24]
  mapk9 (118112070): mitogen-activated protein kinase 9 [K04440; EC 2.7.11.24]
  mapk8a (118118847): mitogen-activated protein kinase 8 isoform X1 [K04440; EC 2.7.11.24]
  mapk11 (118101535): mitogen-activated protein kinase 11 [K04441; EC 2.7.11.24]
  mapk12b (118101536): mitogen-activated protein kinase 12b [K04441; EC 2.7.11.24]
  mapk14b (118104855): mitogen-activated protein kinase 14B isoform X1 [K04441; EC 2.7.11.24]
  mapk12a (118109156): mitogen-activated protein kinase 12 [K04441; EC 2.7.11.24]
  mapk14a (118110753): mitogen-activated protein kinase 14A isoform X1 [K04441; EC 2.7.11.24]
  mapk13 (118111319): mitogen-activated protein kinase 13 [K04441; EC 2.7.11.24]
  zgc:171775 (118111462): STKc_p38 domain-containing protein isoform X1 [K04441; EC 2.7.11.24]
  118117519: transcription factor Jun [K04448]
  jun (118121433): transcription factor AP-1 [K04448]
  june (118125425): junE proto-oncogene, AP-1 transcription factor subunit [K04448]
  akt3b (118098902): RAC-gamma serine/threonine-protein kinase [K04456; EC 2.7.11.1]
  akt2 (118106240): RAC-beta serine/threonine-protein kinase [K04456; EC 2.7.11.1]
  akt1 (118116209): RAC-alpha serine/threonine-protein kinase isoform X1 [K04456; EC 2.7.11.1]
  akt3a (118118965): RAC-gamma serine/threonine-protein kinase [K04456; EC 2.7.11.1]
  118121900: RAC-beta serine/threonine-protein kinase isoform X1 [K04456; EC 2.7.11.1]
  118100852: inhibitor of nuclear factor kappa-B kinase subunit alpha [K04467; EC 2.7.11.10]
  118118677: inhibitor of nuclear factor kappa-B kinase subunit alpha isoform X1 [K04467; EC 2.7.11.10]
  118115136: interleukin 1 beta [K04519]
  irf9 (118098532): interferon regulatory factor 9 isoform X1 [K04693]
  myd88 (118098776): myeloid differentiation primary response protein MyD88 isoform X1 [K04729]
  irak1 (118111658): LOW QUALITY PROTEIN: interleukin-1 receptor-associated kinase 1 [K04730; EC 2.7.11.1]
  irak4 (118109649): interleukin-1 receptor-associated kinase 4 [K04733; EC 2.7.11.1]
  118099823: NF-kappa-B inhibitor alpha [K04734]
  nfkbiab (118116236): nuclear factor of kappa light polypeptide gene enhancer in B-cells inhibitor, alpha b [K04734]
  rela (118102445): transcription factor p65 isoform X1 [K04735]
  118120322: interferon receptor 2 [K05131]
  tlr1 (118111937): toll-like receptor 1 [K05398]
  bpifcl (118110666): lipopolysaccharide-binding protein [K05399]
  tlr3 (118124040): toll-like receptor 3 [K05401]
  tollip (118109261): toll-interacting protein [K05402]
  118106312: toll-interleukin 1 receptor (TIR) domain-containing adaptor protein [K05403]
  tlr9 (118111008): toll-like receptor 7 [K05404]
  tlr7 (118120441): toll-like receptor 7 [K05404]
  118124722: interleukin 6 [K05405]
  il12a (118106541): interleukin-12 subunit alpha [K05406]
  118117381: interleukin 12A [K05406]
  tbk1 (118101335): serine/threonine-protein kinase TBK1 isoform X2 [K05410; EC 2.7.11.10]
  irf3 (118100461): interferon regulatory factor 3 [K05411]
  118099784: interferon alpha [K05414]
  118100748: interferon alpha [K05414]
  118100772: interferon alpha [K05414]
  118100928: interferon alpha [K05414]
  il12ba (118112354): interleukin 12Ba [K05425]
  il12b2 (118115660): interleukin-12 subunit beta [K05425]
  118122246: interleukin 12B [K05425]
  ticam1 (118118329): toll-like receptor adapter molecule 1 [K05842]
  ikbkb (118114623): inhibitor of nuclear factor kappa-B kinase subunit beta isoform X1 [K07209; EC 2.7.11.10]
  ikbkg (118110546): NF-kappa-B essential modulator isoform X1 [K07210]
  ikbke (118104915): inhibitor of nuclear factor kappa-B kinase subunit epsilon isoform X1 [K07211; EC 2.7.11.10]
  irf5 (118101511): interferon regulatory factor 5 [K09446]
  irf7 (118109310): interferon regulatory factor 7 [K09447]
  118103008: interleukin 8 [K10030]
  118121600: interleukin 8 [K10030]
  tlr2 (118102678): toll-like receptor 2 [K10159]
  tlr18 (118114297): toll-like receptor 2 [K10159]
  118099099: toll-like receptor 5 [K10168]
  tlr5a (118099923): toll-like receptor 5 [K10168]
  118120442: toll-like receptor 8 [K10170]
  jak1 (118120768): tyrosine-protein kinase JAK1 isoform X1 [K11217; EC 2.7.10.2]
  tyk2 (118123528): LOW QUALITY PROTEIN: non-receptor tyrosine-protein kinase TYK2 [K11219; EC 2.7.10.2]
  118103226: signal transducer and activator of transcription 1-alpha/beta isoform X1 [K11220]
  118119965: signal transducer and activator of transcription 1-alpha/beta-like isoform X1 [K11220]
  stat2 (118105504): signal transducer and activator of transcription 2 isoform X1 [K11221]
  124852369: C-X-C motif chemokine 10 [K12671]
  118109008: C-C motif chemokine 4 [K12964]
  118116535: C-C motif chemokine 4 [K12964]

This pathway is Toll-like receptor signaling pathway - Hippoglossus stenolepis (Pacific halibut).
KEGG pathway hsp04620
Class: Organismal Systems > Immune system
